One subsystem of 67829.4 (emmamglass/ProbioticsAndWomensHealth), a genome-scale metabolic model of Citrobacter murliniae: 9 reactions and 11 genes.
The model file names no subsystems; reactions are grouped by the subsystem or pathway that their identifiers have in BiGG, VMH, KEGG or MetaCyc, so a group may be only a fragment of its pathway.
Identifiers like cwe:CO701_21545 are KEGG genes, often of other species, which seem to stand in for this genome's matching genes.

reaction | equation | compartment | EC | gene rule | PMID
trans-2-Methyl-5-isopropylhexa-2,5-dienoyl-CoA hydro-lyase | trans-2-Methyl-5-isopropylhexa-2,5-dienoyl-CoA + H2O <-> 3-Hydroxy-2,6-dimethyl-5-methylene-heptanoyl-CoA | cytosol | 4.2.1.17 | cwe:CO701_21545 or cif:AL515_16130 | -
cis-2-Methyl-5-isopropylhexa-2,5-dienoyl-CoA hydro-lyase | cis-2-Methyl-5-isopropylhexa-2,5-dienoyl-CoA + H2O <-> 3-Hydroxy-2,6-dimethyl-5-methylene-heptanoyl-CoA | cytosol | 4.2.1.17 | cwe:CO701_21545 or cif:AL515_16130 | -
limonene,NADPH:oxygen oxidoreductase | (+)-Limonene + NADPH + O2 + H+ -> Limonene oxide + H2O + NADP | cytosol | 1.14.13.107 | mthn:4412656_02907 or sphj:BSL82_10485 | -
(S)-limonene,NADH:oxygen oxidoreductase | Limonene + NADH + O2 + H+ -> (4S)-Limonene-1,2-epoxide + H2O + NAD | cytosol | 1.14.13.107 | mthn:4412656_02907 or sphj:BSL82_10485 | -
Limonene 1,2-Monooxygenase | NADH + O2 + H+ + (+)-Limonene -> H2O + NAD + Limonene oxide | cytosol | 1.14.13.107 | mthn:4412656_02907 or sphj:BSL82_10485 | -
(S)-limonene,NADPH:oxygen oxidoreductase | NADPH + O2 + H+ + Limonene -> H2O + NADP + (4S)-Limonene-1,2-epoxide | cytosol | 1.14.13.107 | mthn:4412656_02907 or sphj:BSL82_10485 | -
4-isopropenyl-7-methyloxepan-2-one lactonohydrolase | (4S,7R)-4-Isopropenyl-7-methyl-2-oxo-oxepanone + H2O -> (3S)-6-Hydroxy-3-isopropenyl-heptanoate + H+ | cytosol | 3.1.1.83 | atn:FM020_16520 or actn:L083_1282 or lmoi:VV02_08280 or lmoi:VV02_16325 or kphy:AOZ06_24390 | -
Perillyl-alcohol:NAD+ oxidoreductase | Perillyl alcohol + NAD <-> Perillaldehyde + NADH + H+ | cytosol | 1.1.1.144 | ag:AAC25032 | -
Aldehyde:NAD+ oxidoreductase | H2O + NAD + Perillaldehyde <-> Perillic acid + NADH + 2 H+ | cytosol | 1.2.1.3 | sld:T261_0279 | -

Genes: cwe:CO701_21545, cif:AL515_16130, mthn:4412656_02907, sphj:BSL82_10485, atn:FM020_16520, actn:L083_1282, lmoi:VV02_08280, lmoi:VV02_16325, kphy:AOZ06_24390, ag:AAC25032, sld:T261_0279

Subsystem: Limonene and pinene degradation